# External stimuli response > drought > stomatal closure signalling > calcium sensor (CAS)

Organism: Hordeum vulgare
Source: MapMan bin assignment (PLAZA 5.0)

Genes assigned to this bin (1):
- Horvu_MOREX_6H01G448200

Identifier: 26.5.1.2
Parent bin: External stimuli response > drought > stomatal closure signalling
